A KEGG organism pathway
Organism: Microvirgula aerodenitrificans (Prokaryotes > Bacteria > Betaproteobacteria > Microvirgula)
The steps and any description are KEGG's general ones. This genome's genes are matched to them by orthology.

[Reactions]
trans-3-Chloro-2-propene-1-ol => trans-3-Chloroallyl aldehyde. trans-3-Chloro-2-propene-1-ol + NAD+ <=> trans-3-Chloroallyl aldehyde + NADH + H+ (R05233, EC 1.1.1.1). Catalysed by alcohol dehydrogenase: DAI18_04485; S-(hydroxymethyl)glutathione dehydrogenase / alcohol dehydrogenase: DAI18_07595; alcohol dehydrogenase: DAI18_10935.
cis-3-Chloro-2-propene-1-ol => cis-3-Chloroallyl aldehyde. cis-3-Chloro-2-propene-1-ol + NAD+ <=> cis-3-Chloroallyl aldehyde + NADH + H+ (R05234, EC 1.1.1.1). Catalysed by alcohol dehydrogenase: DAI18_04485; S-(hydroxymethyl)glutathione dehydrogenase / alcohol dehydrogenase: DAI18_07595; alcohol dehydrogenase: DAI18_10935.

The pathway described above: Chloroalkane and chloroalkene degradation - Microvirgula aerodenitrificans
KEGG pathway maer00625
Class: Metabolism > Xenobiotics biodegradation and metabolism
